miR-493-5p (seed UGUACAU)
Macaca mulatta, TargetScanHuman 8.0

Members: mml-miR-493-5p UUGUACAUGGUAGGCUUUCAUU

Method: default predictions from seed matches in 3' UTRs; a lower score predicts stronger repression; sites lie in this species' sequence aligned to the human 3' UTR, and genes are matched by the human symbol

Cumulative weighted context++ score -0.4 or lower (38):
- AC012360.2
- ANKRD61 (ankyrin repeat domain 61)
- AP3S1 (adaptor related protein complex 3 subunit sigma 1)
- APOO (apolipoprotein O)
- ARID1B (AT-rich interaction domain 1B)
- BASP1 (brain abundant membrane attached signal protein 1)
- BTG1 (BTG anti-proliferation factor 1)
- C3orf80
- CAMK2N1 (calcium/calmodulin dependent protein kinase II inhibitor 1)
- CARTPT (CART prepropeptide)
- CCNG2 (cyclin G2)
- CKS2 (CDC28 protein kinase regulatory subunit 2)
- FBRSL1 (fibrosin like 1)
- FOXJ3 (forkhead box J3)
- GAS1 (growth arrest specific 1)
- GTF2IRD1 (GTF2I repeat domain containing 1)
- HNRNPA0 (heterogeneous nuclear ribonucleoprotein A0)
- HS3ST3B1 (heparan sulfate-glucosamine 3-sulfotransferase 3B1)
- INSM2 (INSM transcriptional repressor 2)
- LRP12 (LDL receptor related protein 12)
- MARS1 (methionyl-tRNA synthetase 1)
- MBD5 (methyl-CpG binding domain protein 5)
- NRXN3 (neurexin 3)
- NUDT17 (nudix hydrolase 17)
- P4HA1 (prolyl 4-hydroxylase subunit alpha 1)
- PAIP1 (poly(A) binding protein interacting protein 1)
- POU3F1 (POU class 3 homeobox 1)
- PPP1CC (protein phosphatase 1 catalytic subunit gamma)
- RASL11B (RAS like family 11 member B)
- RGS10 (regulator of G protein signaling 10)
- RNF125 (ring finger protein 125)
- SCAMP2 (secretory carrier membrane protein 2)
- SLC25A12 (solute carrier family 25 member 12)
- SOX1 (SRY-box transcription factor 1)
- SPINT2 (serine peptidase inhibitor, Kunitz type 2)
- TMEM170B (transmembrane protein 170B)
- ZIC2 (Zic family member 2)
- ZMYM5 (zinc finger MYM-type containing 5)

Score from -0.4 to -0.2 (142):
AAR2, AC012215.1, ACTR1B, AFF3, AHDC1, AKAP6, ANK2, ANKRD17, APBB1IP, ARPC3, ATAD2, ATP2A2, ATP5F1B, ATP5MK, AXIN1, BCL2L11, BCL7A, BCOR, BRD10, BRD7, BRINP1, BTG2, CACNB2, CCDC138, CCNC,
CDH11, CDH2, CELF2, CENPP, CHRM2, CITED2, CPLX2, CPNE3, CTDSPL2, DAB2IP, DACH1, DCUN1D1, DDX5, DDX50, DHX36, DLL1, DYRK4, EED, EMILIN2, EOMES, EVI5, FAM76B, FERMT2, FLJ00104, GABRA5,
GABRG2, GART, GATA2, GCLC, GDF6, GOLM2, GPR176, GREM2, GRID2, GSKIP, HEMGN, HIVEP2, IFRD1, IGSF1, IRX3, ITGB1, KCNK1, KIAA0408, KPNA4, LIN52, LMO3, LRIG1, LRRC8C, LYSMD3, MBNL2,
MEF2C, MRPL49, MYCBP2, NCAPH, NDNF, NECAB1, NEO1, NFKBIA, NUCLEOLIN, NUDCD1, PAPSS2, PARVA, PBX3, PDE7B, PDHX, PDK4, PFN2, PGRMC2, PHF2, PIK3R1, PITX2, POU4F1, PPP3CA, PRDM12, PTCH1,
PVRL3, PVRL4, RASSF8, RBIS, REEP1, RFTN2, RNF214, SACK1B, SALL1, SAT1, SERPINB7, SGK1, SH2B3, SHISA3, SNRPB2, SNX9, SP3, SPIRE2, SRPK2, SRSF3, STK24, SUSD6, SUV39H1, SVEP1, TCF7L2,
TERF1, TM2D3, TMX1, TNFAIP8, TNFSF11, TPM3, TRAF3IP2, TSC22D2, TSPAN3, UBE2E2, UBE2G1, UCK2, VAMP2, YY1, ZFAND5, ZNF532, ZNF706

Score weaker than -0.2, or not scored (601):
BPTF SNIP1 SP1 FZD3 HSPA12A BZRAP1 FBXL4 TRAM2 SCRN1 BSN NR2C2 CRISPLD2 GABRA1 PSMD11 ARHGAP5 HIPK1 EXT1 CSRNP3 GRIN3A CCDC93 RORA SHC3 ZMIZ2 GRM5 ARFGEF1
ASXL2 SETD9 CXADR USP6NL PPP2R5C PTPRD MGAT3 HMGCR RBM26 UBE3A NUDT4 FBXO33 PURB FGF2 PPP1R2 PAQR3 VSIG1 FXR1 SPRYD3 IGSF9B RDX GGACT BMPR1A CLPX B3GAT2
AGO1 MEMO1 FBXO32 LTBP3 NUFIP2 SETD1A PLEKHA8 TIA1 SLIT2 DKK2 USP14 CRTC1 ZNRF3 BHLHE41 STK4 ESRRG IKZF1 MEX3A MCTP1 STX16 KCNJ6 EML6 PREX1 MAP3K2 CTNND2
ROCK1 UBE2F NETO2 GBF1 HIVEP3 COBLL1 ETF1 RAPGEF2 FUT9 SLF2 RASGRP1 SMG1 RBM23 SYVN1 DNAJC21 KRT222 FAM133B MAP7 ANKRD28 NOL7 MINAR1 PALS2 EFNA3 MBNL3 HTR2A
PLEKHA7 EIF5B SLC35D1 MAML2 SETD1B DENND4C ELMO2 DMD ZBTB11 PPP1R16B SBNO1 ERN1 ZC3H6 BACE1 WASF3 ADARB2 PDGFC SERTM1 RAD52 PPP1R10 PARP8 EIF5A2 UBE2Q1 RPS6KA5 TCF4
KCNAB1 CYFIP2 SF3B3 AFF4 CTB-54O9.9 MADD MED26 ZZZ3 HP1BP3 GPRIN3 SOCS7 RBM12 OVOL1 FBXW11 STRN FMNL2 SLC6A6 SRSF11 USP32 DRC5 CREB1 PPM1A YARS2 ADAMTSL1 MBD2
THAP11 GPX8 ATL3 NRG2 OTUB1 ZMIZ1 ZBTB16 C11orf30 PAX9 LSAMP ROPN1 GAD1 ZNF148 PRPF38B ONECUT2 PAG1 GRAMD1B TIAL1 ETNK1 GNPTAB ADAM23 SLC7A14 ZFX GPC4 HIC2
INTS8 LOC706619 NAV2 KDM5B L1CAM NLGN1 ABI2 SOX5 SCYL3 GNB4 LAMP1 ZC3H12B MARCKS PKIA HECW2 LPCAT1 MYT1L TRIM2 SP4 FUBP1 CTDNEP1 NPAS3 SLC35E1 PRKD3 FNIP1
TOGARAM2 CBX8 NSG2 TMEM178B GDNF TAOK3 EXPH5 PRRG4 STAT5B ZNF507 PRKCI SOCS5 SYNE2 TXNDC17 AKAP1 USP7 SDC2 EPHA7 KDM3A CLASP1 MXD1 TLK1 ZNF800 PUM2 OSBP2
PRR12 GIT1 CASD1 TMPO SMC6 CAMKK2 KAT6A NMNAT2 SHOC2 NLGN3 SERTAD2 MYLK2 SCYL1 WDR37 FLNB ROR2 ZNF281 ZNF384 NETO1 PDPK1 GJC1 RAB2A EPG5 SRGAP1 ESRP2
ACTR10 ANKS1A VPS35 ITPRIPL2 SLC12A8 SLC25A26 VASH2 TTC7B AKAP12 PDS5A FBRS SFXN5 CCDC85C SRRM4 DRGX LZTS2 SCRIB CDC73 VPS13D RXRA MAPK1 LRP6 ZZEF1 KCND3 NUDT21
FAM204A LMNB2 PURG HELZ STAM RNF150 SYNE1 MARK1 KCTD15 ATAD2B GPR37L1 SEMA5A MAP1B CAMSAP2 DIP2A EGFR KIAA1432 WNT5A TOGARAM1 PLEKHG3 PPP2R2C CLSTN1 ABR FZD4 ENOSF1
KCMF1 DENND2B ZER1 ETV3 RPS6KA3 MED13 ZNF618 CSNK1A1 HMGCS1 C20orf112 MYCL MFSD6 SLC10A7 DNAJC13 LRRC55 TMEM26 BRMS1L NCOA7 ZMYND19 GRIN2B ZNF436 ASB7 VANGL2 GOLGA1 CNNM2
ABHD17A HIF1A TFR2 TRIP10 BAZ2A KLF3 TBC1D4 ELMO1 BNC2 SLC22A23 VPS54 SERTAD4 ING1 USP2 CDK12 SIPA1L3 POLH DNM1L IRF1 THBS1 CXXC4 INSR SRPX ZFHX3 HK2
SPAST SMARCA5 PDE1C CYRIB IGSF10 HHIP ANGEL2 TOX3 SHISA6 BBX SMARCC1 COG3 TRHDE GPR63 SERPINH1 KIAA1671 STIM2 ABTB2 SCML2 SSBP2 TBC1D10B IMPACT HID1 SV2B MAML3
PCNX SLC37A2 ELF1 ANO4 FBXO21 PAPLN NSL1 PDGFA DSC3 OPCML TTN CMTM4 SRF C1orf95 SPEN KDM2B NDUFC2 ARHGAP44 CRTAP PANK3 MED17 LZTS1 RASD1 LRWD1 LIMCH1
FGD4 SPRED2 RAB5C ATG14 TNKS2 TBX15 LOC695935 PSD2 CTTNBP2NL RUNX1T1 KIF1B FGF19 WDR43 CALCRL RBBP5 PSD3 DDX3X CISD3 MSH6 USP8 PPP2R5D CHUK PDE4D TANC2 METTL8
RNF181 CARM1 CUL3 TBC1D8 ENTPD6 MAP2K6 NDST1 MINDY2 TMEM132B FGF7 ETV5 ZNF704 ARHGEF17 PHF12 HMGXB4 NCOA1 SEC63 FZD5 NEGR1 KCNJ10 CHSY3 ZBTB7A ANKRD52 MED13L XKR4
DCLRE1C UBN2 CHMP1B XPO7 TNRC6B LMTK2 ZNF638 SLC71A1 FRMPD3 TMTC1 SH2D3C STARD13 XPO4 ENAH PCDH18 RASAL2 DIP2C RREB1 RALGPS1 YIPF4 MTMR3 ORC4 PIGV MFN1 KDELR2
TOR1AIP2 BAZ1B CTNND1 METTL21A ITGA10 THSD7A DGKI C19H19orf44 RAB3C ADGRL3 UBP1 MAP3K1 UNC5D LMBR1 CEP57L1 NCAPD3 PHAF1 FLT3LG ZNF385B SPNS2 TGFBRAP1 MSH2 TMEM151B SRSF10 BTAF1
ZNF831 SCAMP5 MARK4 FBXL3 DENR CYTH3 MTSS1 ANP32B LRRTM3 TBC1D30 PIKFYVE SETD7 NR1D2 EIF4E DLG2 ELF3 SUFU TNIK RYBP TMED7 SCN1A ATP5F1A KCNK5 KCNIP4 KIF2A
GRIN2A UBE2V2 ROBO2 MED1 ARHGAP12 RIMS3 MTDH NRK TBC1D22B FTO DNMT3A WWC1 JAKMIP2 PRKCA CADM2 ANKRD12 PITPNM2 KLF7 TMEM170A SWAP70 EIF4B GCA HSPD1 SUGT1 RPL29
NCKAP1 TMEM106B TOP2B DAB1 GALNT10 ENTREP2 HERPUD2 RAB11FIP1 HNRNPA3 DIMT1 TCF21 MON2 C18orf25 SEL1L GNB1 MCTS1 CCNT2 ATXN2 ZNF641 AK5 GABPB2 RAB10 KAZN DGKD TRPS1
CREBBP PPTC7 LPP PBX1 UNC5C COL8A1 GLUL ACAP2 ZBTB20 GFRA2 CWC25 GABRB1 FOXO3 DCUN1D3 ADNP PITPNM3 KIF24 ENDOD1 VGLL4 PIMREG ZNF516 RPE OSBPL6 HNRNPDL AGFG1
PPP3CB
